Tetrahydrofolylpolyglutamate biosynthesis in Oceanites oceanicus

Class: Cofactor biosynthesis. Proteins placed by automatic annotation (unreviewed entries).

Member: tetrahydrofolate synthase (EC 6.3.2.17). Genes: Fpgs (OCEOCE_R00310, A0A7K8TJH4)
  (6S)-5,6,7,8-tetrahydrofolyl-(gamma-L-Glu)(n) + L-glutamate + ATP = (6S)-5,6,7,8-tetrahydrofolyl-(gamma-L-Glu)(n+1) + ADP + phosphate + H(+) [RHEA:10580]
